# SLC11A2
Organism: Homo sapiens
Evidence: text mining, prediction, high-throughput screens or automatic expansion of pathway diagrams; not curated as such by hand
Identifier: P49281
Protein name: Natural resistance-associated macrophage protein 2

Text-mined or predicted regulation:
1. DMRT1 (Doublesex- and mab-3-related transcription factor 1) induces transcription of SLC11A2 [ExTRI; PMID 20945371, 23177986]
2. HIF1A (Hypoxia-inducible factor 1-alpha) induces transcription of SLC11A2 [ARACNe-GTEx, ExTRI, PAZAR, DoRothEA confidence D; PMID 20945371, 21447827]
3. SP1 (Transcription factor Sp1) induces transcription of SLC11A2 [ExTRI; PMID 23814049]
4. Transcription factors without a cited paper, each regulates transcription of SLC11A2: CEBPA, CTCF, E2F4, ESR1, ETS1, FOS, FOXA1, GATA3, HNF4A, MITF, TFAP2C [PAZAR, DoRothEA confidence D]; EGR1 [JASPAR, PAZAR, DoRothEA confidence C]; ESR2, KMT2A, RFX5, SMAD1 [ReMap, DoRothEA confidence D]; GATA1 [ENCODE-proximal]; STAT1 [ARACNe-GTEx, PAZAR, DoRothEA confidence D]